A KEGG organism pathway
Organism: Paraburkholderia bryophila (Prokaryotes > Bacteria > Betaproteobacteria > Paraburkholderia)
Genes are placed on KEGG's reference pathway by orthology. The organism may not use every step.

Reaction sequence 1:
1. D-Glucose 1-phosphate => dTDP-glucose. dTTP + D-Glucose 1-phosphate <=> Diphosphate + dTDP-glucose (R02328, EC 2.7.7.24). Catalysed by glucose-1-phosphate thymidylyltransferase: rfbA (NDK50_03460).
2. dTDP-glucose => dTDP-4-oxo-6-deoxy-D-glucose. dTDP-glucose <=> dTDP-4-oxo-6-deoxy-D-glucose + H2O (R06513, EC 4.2.1.46). Catalysed by dTDP-glucose 4,6-dehydratase: rfbB (NDK50_03455).
3. dTDP-4-oxo-6-deoxy-D-glucose <=> dTDP-4-dehydro-beta-L-rhamnose (R06514, EC 5.1.3.13). Catalysed by dTDP-4-dehydrorhamnose 3,5-epimerase: rfbC (NDK50_03465), rfbC (NDK50_06140).
4. dTDP-4-dehydro-beta-L-rhamnose => dTDP-L-rhamnose. dTDP-L-rhamnose + NADP+ <=> dTDP-4-dehydro-beta-L-rhamnose + NADPH + H+ (R02777, EC 1.1.1.133). Catalysed by dTDP-4-dehydrorhamnose reductase: rfbD (NDK50_03470), NDK50_05560.

Further reactions:
- D-Glucose 1-phosphate <=> D-Glucose 6-phosphate (R08639, EC 5.4.2.2). Catalysed by phosphomannomutase / phosphoglucomutase: NDK50_03630.
- 1D-myo-Inositol 3-phosphate => myo-Inositol. 1D-myo-Inositol 3-phosphate + H2O <=> myo-Inositol + Orthophosphate (R01187, EC 3.1.3.25). Catalysed by myo-inositol-1(or 4)-monophosphatase: NDK50_13000, NDK50_26520.
- myo-Inositol => 2,4,6/3,5-Pentahydroxycyclohexanone. myo-Inositol + NAD+ <=> 2,4,6/3,5-Pentahydroxycyclohexanone + NADH + H+ (R01183, EC 1.1.1.18). Catalysed by myo-inositol 2-dehydrogenase / D-chiro-inositol 1-dehydrogenase: NDK50_14525, iolG (NDK50_14530).
- D-Glucose => D-Glucose 6-phosphate. ATP + D-Glucose <=> ADP + D-Glucose 6-phosphate (R00299, EC 2.7.1.2). Catalysed by glucokinase: NDK50_04110.

This pathway is Streptomycin biosynthesis - Paraburkholderia bryophila.
KEGG pathway pbry00521
Class: Metabolism > Biosynthesis of other secondary metabolites

Modules complete in this genome:
- dTDP-L-Rha biosynthesis, Glc-1P => dTDP-L-Rha (M00793)
